A KEGG organism pathway
Organism: Pseudomonas savastanoi pv. phaseolicola 1448A (Prokaryotes > Bacteria > other Gammaproteobacteria > Pseudomonas)
Projected from a reference pathway through KEGG orthologs, so not all of it need apply to this organism.

Genes:
mutS (PSPPH_3807): DNA mismatch repair protein MutS [K03555]
mutL (PSPPH_0563): DNA mismatch repair protein MutL [K03572]
uvrD (PSPPH_5147): DNA helicase II [K03657; EC 5.6.2.4]
sbcB (PSPPH_4026): exodeoxyribonuclease I [K01141; EC 3.1.11.1]
xseA (PSPPH_1331): exodeoxyribonuclease VII, large subunit [K03601; EC 3.1.11.6]
xseB (PSPPH_0601): exodeoxyribonuclease VII, small subunit [K03602; EC 3.1.11.6]
recJ (PSPPH_1369): single-stranded-DNA-specific exonuclease RecJ [K07462; EC 3.1.-.-]
PSPPH_4537: single-strand binding protein [K03111]
PSPPH_B0045: single-strand binding protein [K03111]
dnaE (PSPPH_3825): DNA polymerase III, alpha subunit [K02337; EC 2.7.7.7]
dnaN (PSPPH_0002): DNA polymerase III, beta subunit [K02338; EC 2.7.7.7]
dnaZX (PSPPH_1785): DNA polymerase III, subunits gamma and tau [K02343; EC 2.7.7.7]
holA (PSPPH_4396): DNA polymerase III, delta subunit [K02340; EC 2.7.7.7]
holB (PSPPH_1647): DNA polymerase III, delta prime subunit [K02341; EC 2.7.7.7]
dnaQ (PSPPH_1715): DNA polymerase III, epsilon subunit [K02342; EC 2.7.7.7]
PSPPH_4357: exonuclease [K02342; EC 2.7.7.7]
PSPPH_4740: exonuclease [K02342; EC 2.7.7.7]
holC (PSPPH_1156): DNA polymerase III, chi subunit [K02339; EC 2.7.7.7]
ligA (PSPPH_1779): DNA ligase, NAD-dependent [K01972; EC 6.5.1.2]
PSPPH_1883: prophage PSPPH02, putative adenine modification methytransferase [K06223; EC 2.1.1.72]
PSPPH_1894: prophage PSPPH02, putative adenine modification methytransferase [K06223; EC 2.1.1.72]
PSPPH_4982: prophage PSPPH06, putative adenine modification methytransferase [K06223; EC 2.1.1.72]

This pathway is Mismatch repair - Pseudomonas savastanoi pv. phaseolicola 1448A.
KEGG pathway psp03430
Class: Genetic Information Processing > Replication and repair

DNA mismatch repair (MMR) is a highly conserved biological pathway that plays a key role in maintaining genomic stability. MMR corrects DNA mismatches generated during DNA replication, thereby preventing mutations from becoming permanent in dividing cells. MMR also suppresses homologous recombination and was recently shown to play a role in DNA damage signaling. Defects in MMR are associated with genome-wide instability, predisposition to certain types of cancer including HNPCC, resistance to certain chemotherapeutic agents, and abnormalities in meiosis and sterility in mammalian systems. The Escherichia coli MMR pathway has been extensively studied and is well characterized. In E. coli, the mismatch-activated MutS-MutL-ATP complex licenses MutH to incise the nearest unmethylated GATC sequence. UvrD and an exonuclease generate a gap. This gap is filled by pol III and DNA ligase. The GATC sites are then methylated by Dam. Several human MMR proteins have been identified based on their homology to E. coli MMR proteins. These include human homologs of MutS and MutL. Although E. coli MutS and MutL proteins are homodimers, human MutS and MutL homologs are heterodimers. The role of hemimethylated dGATC sites as a signal for strand discrimination is not conserved from E. coli to human. Human MMR is presumed to be nick-directed in vivo, and is thought to discriminate daughter and template strands using a strand-specific nick.
